Nucleotide-sugar metabolism in Streptococcus equi subsp. equi 4047

Class: Carbohydrate metabolism. Proteins placed by automatic annotation (unreviewed entries).

Member: UTP--glucose-1-phosphate uridylyltransferase (EC 2.7.7.9). Genes: gtaB2 (SEQ_0289, C0M6I1), hasC1 (SEQ_0271, C0MBJ6)
  alpha-D-glucose 1-phosphate + UTP + H(+) = UDP-alpha-D-glucose + diphosphate [RHEA:19889]
